Organism: Nymphaea colorata

Inferred computationally, by protein orthology, from the curated rice pathway; names of forms and residue numbers follow that pathway's proteins.

Steps, following the curated links (steps without a link are placed after those that make their inputs):

1. Branched-chain amino acid aminotransferase
Reaction: 2OG + L-Val → KIV + L-Glu
Takes place in: cytosol
Catalysed by: Homologues of cytokinin-O-glucosyltransferase 2 (LOC_OS04G25800.1), branched-chain-amino-acid:2-oxoglutarate transaminase activity (EC 2.6.1.42)
Where:
  2OG = 2-oxoglutarate(2-)
  L-Val = L-valine zwitterion
  KIV = 3-methyl-2-oxobutanoate
  L-Glu = L-glutamate(1-)
  Homologues of cytokinin-O-glucosyltransferase 2 (LOC_OS04G25800.1) = any of NC9G0170230, NC3G0228110
Follows, from another pathway: dihydroxy-acid dehydratase
Next: step 2

2. 3-methyl-2-oxobutanoate hydroxymethyltransferase
Reaction: 5,10-methylene-THF + KIV + H2O → 2-dehydropantoate + THF
Takes place in: cytosol
Catalysed by: NC2G0294090, 3-methyl-2-oxobutanoate hydroxymethyltransferase activity (EC 2.1.2.11)
Where:
  5,10-methylene-THF = (6R)-5,10-methylenetetrahydrofolic acid
  2-dehydropantoate = 2-dehydropantoic acid
  THF = (6S)-5,6,7,8-tetrahydrofolate(2-)

3. Pantoate--beta-alanine ligase
Reaction: L-pantoate + b-Ala + ATP → PanK + PPi + AMP
Takes place in: cytosol
Catalysed by: NC12G0186770, pantoate-beta-alanine ligase activity (EC 6.3.2.1)
Where:
  L-pantoate = (R)-pantoate
  b-Ala = beta-alanine zwitterion
  PanK = (R)-pantothenate
Leads on, in another pathway, to: Pantothenate kinase

Participating genes (4): NC12G0186770, NC2G0294090, NC3G0228110, NC9G0170230

Name of the pathway: Pantothenate biosynthesis II
Plant Reactome R-NCO-1119544; GO: pantothenate biosynthetic process (GO:0015940)

Parent pathway: Cofactor biosyntheses